A KEGG organism pathway
Organism: Theileria parva (Eukaryotes > Protists > Alveolates > Apicomplexans)
The steps and any description are KEGG's general ones. This genome's genes are matched to them by orthology.

Reactions
* 7,8-Dihydroneopterin 3'-triphosphate => 7,8-Dihydroneopterin. 7,8-Dihydroneopterin 3'-triphosphate + 3 H2O <=> 7,8-Dihydroneopterin + 3 Orthophosphate (R04620, EC 3.1.3.1). Catalysed by alkaline phosphatase D: TP03_0179.
* Dihydropteroate => Dihydrofolate. ATP + Dihydropteroate + L-Glutamate <=> ADP + Orthophosphate + Dihydrofolate (R02237, EC 6.3.2.17). Catalysed by folylpolyglutamate synthase: TP01_0440.
* Dihydrofolate <=> Tetrahydrofolate. Tetrahydrofolate + NAD+ <=> Dihydrofolate + NADH + H+ (R00936, EC 1.5.1.3). Catalysed by dihydrofolate reductase / thymidylate synthase: TP04_0504.
* Dihydrofolate <=> Tetrahydrofolate. Tetrahydrofolate + NADP+ <=> Dihydrofolate + NADPH + H+ (R00939, EC 1.5.1.3). Catalysed by dihydrofolate reductase / thymidylate synthase: TP04_0504.
* Dihydrofolate <=> Folate. Dihydrofolate + NAD+ <=> Folate + NADH + H+ (R02235, EC 1.5.1.3). Catalysed by dihydrofolate reductase / thymidylate synthase: TP04_0504.
* Folate => Tetrahydrofolate. Tetrahydrofolate + 2 NAD+ <=> Folate + 2 NADH + 2 H+ (R00937, EC 1.5.1.3). Catalysed by dihydrofolate reductase / thymidylate synthase: TP04_0504.
* Tetrahydrofolate <=> THF-L-glutamate. ATP + Tetrahydrofolate + L-Glutamate <=> ADP + Orthophosphate + THF-L-glutamate (R00942, EC 6.3.2.17). Catalysed by folylpolyglutamate synthase: TP01_0440.
* Folate => Tetrahydrofolate. Tetrahydrofolate + 2 NADP+ <=> Folate + 2 NADPH + 2 H+ (R00940, EC 1.5.1.3). Catalysed by dihydrofolate reductase / thymidylate synthase: TP04_0504.
* Dihydrofolate <=> Folate. Dihydrofolate + NADP+ <=> Folate + NADPH + H+ (R02236, EC 1.5.1.3). Catalysed by dihydrofolate reductase / thymidylate synthase: TP04_0504.
* THF-polyglutamate <=> THF-polyglutamate. ATP + THF-polyglutamate(n) + L-Glutamate <=> ADP + Orthophosphate + THF-polyglutamate(n+1) (R04241, EC 6.3.2.17). Catalysed by folylpolyglutamate synthase: TP01_0440.

Name of this pathway: Folate biosynthesis - Theileria parva
KEGG pathway tpv00790
Class: Metabolism > Metabolism of cofactors and vitamins
